Pyrroloquinoline quinone biosynthesis in Gluconacetobacter tumulisoli

Class: Cofactor biosynthesis. Proteins placed by automatic annotation (unreviewed entries).

Member: pyrroloquinoline-quinone synthase (EC 1.3.3.11). Genes: pqqC (HLH28_10050, A0A7W4K7Q7)
  6-(2-amino-2-carboxyethyl)-7,8-dioxo-1,2,3,4,7,8-hexahydroquinoline-2,4-dicarboxylate + 3 O2 = pyrroloquinoline quinone + 2 H2O2 + 2 H2O + H(+) [RHEA:10692]
Member: PqqA peptide cyclase (EC 1.21.98.4). Genes: pqqE (HLH28_10060, A0A7W4K7U6)
  [PQQ precursor protein] + S-adenosyl-L-methionine = E-Y cross-linked-[PQQ precursor protein] + 5'-deoxyadenosine + L-methionine + H(+) [RHEA:56836]
Other members. Genes: pqqA (HLH28_10040, A0A7W4K7P7), pqqB (HLH28_10045, A0A7W4K7Q5), pqqD (HLH28_10055, A0A7W4K7X6)
